# Glycosphingolipid biosynthesis - lacto and neolacto series - Limulus polyphemus (Atlantic horseshoe crab)
KEGG pathway lpol00601
Organism: Limulus polyphemus (Atlantic horseshoe crab) (Eukaryotes > Animals > other Arthropods > Chelicerates)
The steps and any description are KEGG's general ones. This genome's genes are matched to them by orthology.
Class: Metabolism > Glycan biosynthesis and metabolism

Reactions:
* Lc3Cer => Lc4Cer. UDP-D-galactose + Lc3Cer <=> UDP + Lc4Cer (R06006, EC 2.4.1.86). Catalysed by beta-1,3-galactosyltransferase 5: 106458938, 106477727; beta-1,3-galactosyltransferase 1: 106458401, 106471532, 106476919.
* Lc3Cer => Paragloboside. UDP-D-galactose + Lc3Cer <=> UDP + Paragloboside (R05977, EC 2.4.1.-). Catalysed by beta-1,4-galactosyltransferase 3: 106457318.
* Lc4Cer => IV2Fuc-Lc4Cer. GDP-L-fucose + Lc4Cer <=> GDP + IV2Fuc-Lc4Cer (R06156, EC 2.4.1.69). Catalysed by galactoside 2-L-fucosyltransferase 1/2: 106457771, 106457772, 106476526.
* (Gal)3 (Glc)1 (GlcNAc)1 (Cer)1 => Type IB glycolipid. GDP-L-fucose + G00038 <=> GDP + Type IB glycolipid (R06170, EC 2.4.1.69). Catalysed by galactoside 2-L-fucosyltransferase 1/2: 106457771, 106457772, 106476526.
* nLc5Cer => nLc6Cer. UDP-D-galactose + nLc5Cer <=> UDP + nLc6Cer (R06033, EC 2.4.1.-). Catalysed by beta-1,4-galactosyltransferase 3: 106457318.
* nLc6Cer => VI2Fuc-nLc6. GDP-L-fucose + nLc6Cer <=> GDP + VI2Fuc-nLc6 (R06035, EC 2.4.1.69). Catalysed by galactoside 2-L-fucosyltransferase 1/2: 106457771, 106457772, 106476526.
* VI2Fuc-nLc6 => (Gal)3 (Glc)1 (GlcNAc)2 (LFuc)2 (Cer)1. GDP-L-fucose + VI2Fuc-nLc6 <=> GDP + G00081 (R06076, EC 2.4.1.152). Catalysed by 4-galactosyl-N-acetylglucosaminide 3-alpha-L-fucosyltransferase: 106461833.
* (Gal)3 (Glc)1 (GlcNAc)2 (LFuc)2 (Cer)1 => Trifucosyl Lewis y. GDP-L-fucose + G00081 <=> GDP + Trifucosyl Lewis y (R06227, EC 2.4.1.152). Catalysed by 4-galactosyl-N-acetylglucosaminide 3-alpha-L-fucosyltransferase: 106461833.
* nLc6Cer => V3Fuc-nLc6Cer. GDP-L-fucose + nLc6Cer <=> GDP + V3Fuc-nLc6Cer (R06038, EC 2.4.1.152). Catalysed by 4-galactosyl-N-acetylglucosaminide 3-alpha-L-fucosyltransferase: 106461833.
* V3Fuc-nLc6Cer => V3Fuc,III3Fuc-nLc6Cer. GDP-L-fucose + V3Fuc-nLc6Cer <=> GDP + V3Fuc,III3Fuc-nLc6Cer (R06221, EC 2.4.1.152). Catalysed by 4-galactosyl-N-acetylglucosaminide 3-alpha-L-fucosyltransferase: 106461833.
* nLc6Cer => III3Fuc-nLc6Cer. GDP-L-fucose + nLc6Cer <=> GDP + III3Fuc-nLc6Cer (R06230, EC 2.4.1.152). Catalysed by 4-galactosyl-N-acetylglucosaminide 3-alpha-L-fucosyltransferase: 106461833.
* IV3Gala-nLc4-Cer => Type II B antigen. GDP-L-fucose + IV3Gala-nLc4-Cer <=> GDP + Type II B antigen (R06027, EC 2.4.1.-). Catalysed by galactoside 2-L-fucosyltransferase 1/2: 106457771, 106457772, 106476526.
* Paragloboside => IV2Fuc-nLc4Cer. GDP-L-fucose + Paragloboside <=> GDP + IV2Fuc-nLc4Cer (R06024, EC 2.4.1.69). Catalysed by galactoside 2-L-fucosyltransferase 1/2: 106457771, 106457772, 106476526.
* IV2Fuc-nLc4Cer => III3,IV2Fuc-nLc4Cer. GDP-L-fucose + IV2Fuc-nLc4Cer <=> GDP + III3,IV2Fuc-nLc4Cer (R06095, EC 2.4.1.152). Catalysed by 4-galactosyl-N-acetylglucosaminide 3-alpha-L-fucosyltransferase: 106461833.
* Paragloboside => III3Fuc-nLc4Cer. GDP-L-fucose + Paragloboside <=> GDP + III3Fuc-nLc4Cer (R06025, EC 2.4.1.152). Catalysed by 4-galactosyl-N-acetylglucosaminide 3-alpha-L-fucosyltransferase: 106461833.
* Paragloboside => IV4Gala-nLc4-Cer. UDP-D-galactose + Paragloboside <=> UDP + IV4Gala-nLc4-Cer (R11375, EC 2.4.1.228). Catalysed by lactosylceramide 4-alpha-galactosyltransferase: 106460918, 106460929, 106473063.
* Gal-TypeIIA glycolipid => Type IIIH glycolipid. GDP-L-fucose + Gal-TypeIIA glycolipid <=> GDP + Type IIIH glycolipid (R06031, EC 2.4.1.69). Catalysed by galactoside 2-L-fucosyltransferase 1/2: 106457771, 106457772, 106476526.
* nLc8Cer => (Gal)4 (Glc)1 (GlcNAc)3 (LFuc)1 (Cer)1. GDP-L-fucose + nLc8Cer <=> GDP + G00084 (R06039, EC 2.4.1.152). Catalysed by 4-galactosyl-N-acetylglucosaminide 3-alpha-L-fucosyltransferase: 106461833.
* (Gal)4 (Glc)1 (GlcNAc)3 (LFuc)1 (Cer)1 => (Gal)4 (Glc)1 (GlcNAc)3 (LFuc)2 (Cer)1. GDP-L-fucose + G00084 <=> GDP + G00085 (R06222, EC 2.4.1.152). Catalysed by 4-galactosyl-N-acetylglucosaminide 3-alpha-L-fucosyltransferase: 106461833.
* (Gal)4 (Glc)1 (GlcNAc)3 (LFuc)2 (Cer)1 => (Gal)4 (Glc)1 (GlcNAc)3 (LFuc)3 (Cer)1. GDP-L-fucose + G00085 <=> GDP + G00086 (R06224, EC 2.4.1.152). Catalysed by 4-galactosyl-N-acetylglucosaminide 3-alpha-L-fucosyltransferase: 106461833.
* (Gal)4 (GalNAc)1 (Glc)1 (GlcNAc)2 (LFuc)1 (Cer)1 => (Gal)4 (GalNAc)1 (Glc)1 (GlcNAc)2 (LFuc)2 (Cer)1. GDP-L-fucose + G00073 <=> GDP + G00074 (R06041, EC 2.4.1.69). Catalysed by galactoside 2-L-fucosyltransferase 1/2: 106457771, 106457772, 106476526.
* GDP-L-fucose + iso-nLc8Cer <=> GDP + Monofucosyllactoisooctaosylceramide (R06085, EC 2.4.1.69). Catalysed by galactoside 2-L-fucosyltransferase 1/2: 106457771, 106457772, 106476526.
* GDP-L-fucose + Monofucosyllactoisooctaosylceramide <=> GDP + G00079 (R06086, EC 2.4.1.69). Catalysed by galactoside 2-L-fucosyltransferase 1/2: 106457771, 106457772, 106476526.
* GDP-L-fucose + iso-nLc8Cer <=> GDP + Monofucosyllactoisooctaosylceramide (R06089, EC 2.4.1.69). Catalysed by galactoside 2-L-fucosyltransferase 1/2: 106457771, 106457772, 106476526.
* GDP-L-fucose + Monofucosyllactoisooctaosylceramide <=> GDP + G00079 (R06090, EC 2.4.1.69). Catalysed by galactoside 2-L-fucosyltransferase 1/2: 106457771, 106457772, 106476526.
